Organism: Trochodendron aralioides
Source: MapMan bin assignment (PLAZA 5.0)

Glutamine:fructose-6-phosphate amidotransferase (2):
TAR563G0002, TAR369G0556

Glucosamine 6-phosphate (1):
TAR374G1347

Mutase (1):
TAR375G0042

Pyrophosphorylase (4):
TAR628G0742, TAR626G0108, TAR625G0767, TAR624G0604

MapMan bin: Carbohydrate metabolism > nucleotide sugar biosynthesis > UDP-N-acetylglucosamine biosynthesis > de novo biosynthesis
Identifier: 3.13.9.1
Parent bin: Carbohydrate metabolism > nucleotide sugar biosynthesis > UDP-N-acetylglucosamine biosynthesis
Child terms with annotated genes: Carbohydrate metabolism > nucleotide sugar biosynthesis > UDP-N-acetylglucosamine biosynthesis > de novo biosynthesis > glutamine:fructose-6-phosphate amidotransferase (2); Carbohydrate metabolism > nucleotide sugar biosynthesis > UDP-N-acetylglucosamine biosynthesis > de novo biosynthesis > glucosamine 6-phosphate N-acetyltransferase (1); Carbohydrate metabolism > nucleotide sugar biosynthesis > UDP-N-acetylglucosamine biosynthesis > de novo biosynthesis > N-acetylglucosamine-phosphate mutase (1); Carbohydrate metabolism > nucleotide sugar biosynthesis > UDP-N-acetylglucosamine biosynthesis > de novo biosynthesis > UDP-N-acetylglucosamine pyrophosphorylase (4)
